CMP-3-deoxy-D-manno-octulosonate biosynthesis in Dyadobacter jejuensis

Class: Nucleotide-sugar biosynthesis. Proteins placed by automatic annotation (unreviewed entries).

Sub-pathway: CMP-3-deoxy-D-manno-octulosonate from 3-deoxy-D-manno-octulosonate and CTP
Step 1 of 1: 3-deoxy-manno-octulosonate cytidylyltransferase (EC 2.7.7.38). Genes: kdsB (CLV98_107197, A0A316AJR9)
  3-deoxy-alpha-D-manno-oct-2-ulosonate + CTP = CMP-3-deoxy-beta-D-manno-octulosonate + diphosphate [RHEA:23448]
